A KEGG organism pathway
Organism: Xylophilus rhododendri (Prokaryotes > Bacteria > Betaproteobacteria > Xylophilus)
The steps and any description are KEGG's general ones. This genome's genes are matched to them by orthology.

## Reaction sequence 1
Step 1: 5-Phospho-alpha-D-ribose 1-diphosphate <=> 1-(5-Phospho-D-ribosyl)-ATP. 1-(5-Phospho-D-ribosyl)-ATP + Diphosphate <=> ATP + 5-Phospho-alpha-D-ribose 1-diphosphate (R01071, EC 2.4.2.17). Catalysed by ATP phosphoribosyltransferase: GT347_09465; ATP phosphoribosyltransferase regulatory subunit: GT347_24005.
Step 2: 1-(5-Phospho-D-ribosyl)-ATP => Phosphoribosyl-AMP. 1-(5-Phospho-D-ribosyl)-ATP + H2O <=> Phosphoribosyl-AMP + Diphosphate (R04035, EC 3.6.1.31). Catalysed by phosphoribosyl-ATP pyrophosphohydrolase: GT347_09420.
Step 3: Phosphoribosyl-AMP => 5-(5-Phospho-D-ribosylaminoformimino)-1-(5-phosphoribosyl)-imidazole-4-carboxamide. Phosphoribosyl-AMP + H2O <=> 5-(5-Phospho-D-ribosylaminoformimino)-1-(5-phosphoribosyl)-imidazole-4-carboxamide (R04037, EC 3.5.4.19). Catalysed by phosphoribosyl-AMP cyclohydrolase: hisI (GT347_09425).
Step 4: 5-(5-Phospho-D-ribosylaminoformimino)-1-(5-phosphoribosyl)-imidazole-4-carboxamide <=> N-(5'-Phospho-D-1'-ribulosylformimino)-5-amino-1-(5''-phospho-D-ribosyl)-4-imidazolecarboxamide (R04640, EC 5.3.1.16). Catalysed by phosphoribosylformimino-5-aminoimidazole carboxamide ribotide isomerase: hisA (GT347_09440).
Step 5: N-(5'-Phospho-D-1'-ribulosylformimino)-5-amino-1-(5''-phospho-D-ribosyl)-4-imidazolecarboxamide => D-erythro-1-(Imidazol-4-yl)glycerol 3-phosphate. N-(5'-Phospho-D-1'-ribulosylformimino)-5-amino-1-(5''-phospho-D-ribosyl)-4-imidazolecarboxamide + L-Glutamine <=> D-erythro-1-(Imidazol-4-yl)glycerol 3-phosphate + 1-(5'-Phosphoribosyl)-5-amino-4-imidazolecarboxamide + L-Glutamate (R04558, EC 4.3.2.10). Catalysed by imidazole glycerol-phosphate synthase subunit HisF: hisF (GT347_09430); imidazole glycerol-phosphate synthase subunit HisH: hisH (GT347_09445).
Step 6: D-erythro-1-(Imidazol-4-yl)glycerol 3-phosphate => 3-(Imidazol-4-yl)-2-oxopropyl phosphate. D-erythro-1-(Imidazol-4-yl)glycerol 3-phosphate <=> 3-(Imidazol-4-yl)-2-oxopropyl phosphate + H2O (R03457, EC 4.2.1.19). Catalysed by imidazoleglycerol-phosphate dehydratase: hisB (GT347_09450).
Step 7: 3-(Imidazol-4-yl)-2-oxopropyl phosphate <=> L-Histidinol phosphate. L-Histidinol phosphate + 2-Oxoglutarate <=> 3-(Imidazol-4-yl)-2-oxopropyl phosphate + L-Glutamate (R03243, EC 2.6.1.9). Catalysed by histidinol-phosphate aminotransferase: GT347_02995, GT347_09455.
Step 8: L-Histidinol phosphate => L-Histidinol. L-Histidinol phosphate + H2O <=> L-Histidinol + Orthophosphate (R03013, EC 3.1.3.15). Catalysed by histidinol-phosphatase: GT347_04815.
Step 9: L-Histidinol => L-Histidinal. L-Histidinol + NAD+ <=> L-Histidinal + NADH + H+ (R03012, EC 1.1.1.23). Catalysed by histidinol dehydrogenase: hisD (GT347_09460).
Step 10: L-Histidinal => L-Histidine. L-Histidinal + H2O + NAD+ <=> L-Histidine + NADH + H+ (R01163, EC 1.1.1.23). Catalysed by histidinol dehydrogenase: hisD.

## Further reactions
N-Formyl-L-glutamate => L-Glutamate. N-Formyl-L-glutamate + H2O <=> Formate + L-Glutamate (R00525, EC 3.5.1.68). Catalysed by N-formylglutamate deformylase: hutG (GT347_16665).
L-Glutamate + L-Cysteine => gamma-L-Glutamyl-L-cysteine. ATP + L-Glutamate + L-Cysteine <=> ADP + Orthophosphate + gamma-L-Glutamyl-L-cysteine (R00894, EC 6.3.2.2). Catalysed by glutamate---cysteine ligase: gshA (GT347_00580), gshA (GT347_12220).
L-Histidine => Hercynine. L-Histidine + 3 S-Adenosyl-L-methionine + H+ <=> Hercynine + 3 S-Adenosyl-L-homocysteine (R01169, EC 2.1.1.44). Catalysed by L-histidine Nalpha-methyltransferase: egtD (GT347_04675).
Imidazole-4-acetaldehyde => Imidazole-4-acetate. Imidazole-4-acetaldehyde + NAD+ + H2O <=> Imidazole-4-acetate + NADH + H+ (R04065, EC 1.2.1.3). Catalysed by aldehyde dehydrogenase (NAD+): GT347_06370, GT347_17840, GT347_24990.

## Compounds on the reference map, across all species
L-Glutamate; 2-Oxoglutarate; L-Aspartate; 5-Phospho-alpha-D-ribose 1-diphosphate; L-Histidine; Carnosine; Histamine; N-Formimino-L-glutamate; Urocanate; L-Histidinol; N-Formyl-L-aspartate; N-Formyl-L-glutamate; L-Histidinol phosphate; N(pi)-Methyl-L-histidine; beta-Alanyl-N(pi)-methyl-L-histidine; 3-(Imidazol-4-yl)-2-oxopropyl phosphate; L-Histidinal; 1-(5-Phospho-D-ribosyl)-ATP; Phosphoribosyl-AMP; Imidazole-4-acetate; Imidazol-5-yl-pyruvate; N-Formimino-L-aspartate; 4-Imidazolone-5-propanoate; 1-(5-Phosphoribosyl)imidazole-4-acetate; D-erythro-1-(Imidazol-4-yl)glycerol 3-phosphate; 1-(5'-Phosphoribosyl)-5-amino-4-imidazolecarboxamide; 5-(5-Phospho-D-ribosylaminoformimino)-1-(5-phosphoribosyl)-imidazole-4-carboxamide; N-(5'-Phospho-D-1'-ribulosylformimino)-5-amino-1-(5''-phospho-D-ribosyl)-4-imidazolecarboxamide; N-Methylhistamine; Imidazole-4-acetaldehyde; (1-Ribosylimidazole)-4-acetate; 4-Imidazolone-5-acetate; 4-(beta-Acetylaminoethyl)imidazole; Hydantoin-5-propionate; Imidazole lactate; Ergothioneine; Thiourocanic acid; 4-Oxoglutaramate; Hercynine; Methylimidazole acetaldehyde; Methylimidazoleacetic acid; N-Carbamyl-L-glutamate; Isoglutamine; Formylisoglutamine; Dihydrourocanate; S-(Hercyn-2-yl)-L-cysteine S-oxide; gamma-L-Glutamyl-S-(hercyn-2-yl)-L-cysteine S-oxide

This pathway is Histidine metabolism - Xylophilus rhododendri.
KEGG pathway xyk00340
Class: Metabolism > Amino acid metabolism

## Modules complete in this genome
Histidine biosynthesis, PRPP => histidine (M00026)

## Related pathways
Pentose phosphate pathway; Purine metabolism; Alanine, aspartate and glutamate metabolism
